Predicted complex H2AC4-H3-7-H3C1-H4C1 and others
Organism: Homo sapiens
Complex Portal accession: CPX-16690

Components:
H2AC4 (Histone H2A type 1-B/E, UniProt P04908)
H4C1 (Histone H4, UniProt P62805)
H3C1 (Histone H3.1, UniProt P68431)
H3-7 (Histone H3-7, UniProt Q5TEC6)
MMS22L (Protein MMS22-like, UniProt Q6ZRQ5)
UBR7 (Putative E3 ubiquitin-protein ligase UBR7, UniProt Q8N806)

hu.MAP: huMAP3_09048.1
Evidence: machine learning method evidence used in automatic assertion (ECO:0008004)